Organism: Paraburkholderia susongensis. Proteins placed by automatic annotation (unreviewed entries).

Member: preQ1 synthase (EC 1.7.1.13). Genes: queF (SAMN06265784_1033, A0A1X7JTR9)
  7-aminomethyl-7-carbaguanine + 2 NADP(+) = 7-cyano-7-carbaguanine + 2 NADPH + 3 H(+) [RHEA:13409]
Member: tRNA-guanosine(34) preQ1 transglycosylase (EC 2.4.2.29). Genes: tgt (SAMN06265784_10473, A0A1X7KMX9)
  7-aminomethyl-7-carbaguanine + guanosine(34) in tRNA = 7-aminomethyl-7-carbaguanosine(34) in tRNA + guanine [RHEA:24104]
Member: S-adenosylmethionine:tRNA ribosyltransferase-isomerase (EC 2.4.99.17). Genes: queA (SAMN06265784_10474, A0A1X7KMH2)
  7-aminomethyl-7-carbaguanosine(34) in tRNA + S-adenosyl-L-methionine = epoxyqueuosine(34) in tRNA + adenine + L-methionine + 2 H(+) [RHEA:32155]
Member: epoxyqueuosine reductase (EC 1.17.99.6). Genes: queG (SAMN06265784_118100, A0A1X7M4P8)
  epoxyqueuosine(34) in tRNA + AH2 = queuosine(34) in tRNA + A + H2O [RHEA:32159]

Pathway: tRNA-queuosine biosynthesis (trna modification) in Paraburkholderia susongensis.
